MapMan bin: Cellular respiration > oxidative phosphorylation > NADH dehydrogenase complex > non-core modules > alpha subcomplex > component NDUFA6
Species: Petunia axillaris
Database: MapMan bin assignment (PLAZA 5.0)
Identifier: 2.4.1.4.1.5
Parent bin: Cellular respiration > oxidative phosphorylation > NADH dehydrogenase complex > non-core modules > alpha subcomplex

Genes assigned to this bin (2):
- Peaxi162Scf00062g02216
- Peaxi162Scf01042g00115
